Organism: Manihot esculenta
Source: MapMan bin assignment (MapMan store resource 540)

Genes assigned to this bin (1):
- LOC110609608 (F-box protein FBW2)

MapMan bin: RNA processing > mRNA silencing > miRNA pathway > RNA-induced silencing complex (RISC) assembly and export > regulatory protein (FBW2)
Identifier: 16.5.2.2.5
Parent bin: RNA processing > mRNA silencing > miRNA pathway > RNA-induced silencing complex (RISC) assembly and export
